Regulon: ORUFI09G22030 targets (part 6 of 7)
Species: Oryza rufipogon
Database: PlantRegMap
Method: promoter scan with the factor's binding motif, no further support

Genes with the motif in their promoter, continued:
ORUFI11G06680, ORUFI02G01670, ORUFI12G06830, ORUFI06G20020, ORUFI12G05280, ORUFI12G06290, ORUFI02G01830, ORUFI03G19290, ORUFI03G22000, ORUFI09G21770, ORUFI02G02760, ORUFI11G05310, ORUFI08G06980, ORUFI06G00610, ORUFI04G21860, ORUFI03G30190, ORUFI02G21060, ORUFI04G08070, ORUFI08G02020, ORUFI06G06800, ORUFI07G02860, ORUFI01G24770, ORUFI10G09110, ORUFI07G03600, ORUFI07G13140,
ORUFI01G38480, ORUFI03G35710, ORUFI12G18810, ORUFI01G40210, ORUFI01G10840, ORUFI03G03060, ORUFI08G02710, ORUFI08G14610, ORUFI08G06540, ORUFI05G17950, ORUFI01G22700, ORUFI03G24860, ORUFI04G17320, ORUFI03G07080, ORUFI09G00670, ORUFI10G15520, ORUFI08G24400, ORUFI05G21240, ORUFI12G17680, ORUFI02G13820, ORUFI11G20770, ORUFI02G22470, ORUFI05G21440, ORUFI06G08130, ORUFI03G22110,
ORUFI06G05580, ORUFI01G12810, ORUFI01G06230, ORUFI11G20830, ORUFI03G13430, ORUFI11G03270, ORUFI01G27620, ORUFI05G13850, ORUFI03G33770, ORUFI01G42960, ORUFI04G14780, ORUFI01G04860, ORUFI02G14180, ORUFI01G09790, ORUFI07G20760, ORUFI04G04140, ORUFI02G05370, ORUFI06G00540, ORUFI11G16230, ORUFI09G17400, ORUFI10G19090, ORUFI01G13970, ORUFI04G18160, ORUFI01G27780, ORUFI12G02260,
ORUFI09G01720, ORUFI03G34610, ORUFI05G02770, ORUFI07G24650, ORUFI12G12110, ORUFI04G15580, ORUFI06G22660, ORUFI01G02250, ORUFI03G13420, ORUFI06G02990, ORUFI02G01720, ORUFI03G42490, ORUFI01G10700, ORUFI01G03410, ORUFI05G06320, ORUFI05G05580, ORUFI11G02990, ORUFI10G08290, ORUFI05G06860, ORUFI02G01810, ORUFI12G00640, ORUFI06G29270, ORUFI11G10430, ORUFI02G27400, ORUFI10G05570,
ORUFI08G26120, ORUFI01G12320, ORUFI12G18560, ORUFI02G37660, ORUFI12G17240, ORUFI08G25200, ORUFI01G15840, ORUFI10G14680, ORUFI03G33620, ORUFI05G13490, ORUFI08G08840, ORUFI01G25820, ORUFI03G05270, ORUFI01G02090, ORUFI08G24860, ORUFI01G40040, ORUFI08G01980, ORUFI02G31280, ORUFI07G20770, ORUFI05G20200, ORUFI06G20090, ORUFI03G40410, ORUFI02G36550, ORUFI02G11320, ORUFI01G45670,
ORUFI02G02380, ORUFI01G38970, ORUFI11G03190, ORUFI11G09070, ORUFI06G28260, ORUFI01G00860, ORUFI01G17480, ORUFI05G20190, ORUFI01G23830, ORUFI02G11530, ORUFI10G03070, ORUFI08G24340, ORUFI04G14130, ORUFI12G11950, ORUFI10G03790, ORUFI02G17080, ORUFI11G03470, ORUFI02G00830, ORUFI03G21240, ORUFI02G26060, ORUFI07G23880, ORUFI08G18420, ORUFI07G25100, ORUFI09G15540, ORUFI06G25530,
ORUFI04G10930, ORUFI09G16460, ORUFI06G10990, ORUFI04G11940, ORUFI03G23450, ORUFI03G34960, ORUFI07G00690, ORUFI12G17390, ORUFI07G16340, ORUFI01G11580, ORUFI07G15760, ORUFI02G34720, ORUFI01G17890, ORUFI03G11930, ORUFI03G43120, ORUFI02G16230, ORUFI02G29560, ORUFI03G43180, ORUFI11G23590, ORUFI04G12210, ORUFI09G04410, ORUFI04G24900, ORUFI01G15950, ORUFI04G25380, ORUFI05G19980,
ORUFI03G27540, ORUFI11G24380, ORUFI02G39410, ORUFI04G13780, ORUFI10G20210, ORUFI11G11750, ORUFI01G01590, ORUFI01G16100, ORUFI02G04790, ORUFI01G24250, ORUFI05G26500, ORUFI02G06450, ORUFI08G02430, ORUFI10G00340, ORUFI04G17840, ORUFI04G14910, ORUFI05G16890, ORUFI04G05970, ORUFI02G17560, ORUFI01G09480, ORUFI12G12800, ORUFI09G01020, ORUFI05G20650, ORUFI07G15140, ORUFI04G14850,
ORUFI10G10380, ORUFI06G13220, ORUFI07G25410, ORUFI07G08750, ORUFI07G07430, ORUFI05G05430, ORUFI07G14330, ORUFI08G05320, ORUFI04G29270, ORUFI07G21210, ORUFI11G03520, ORUFI06G11630, ORUFI02G11840, ORUFI02G01310, ORUFI06G06670, ORUFI08G00380, ORUFI11G14350, ORUFI01G07920, ORUFI01G39450, ORUFI05G25380, ORUFI10G19410, ORUFI07G06700, ORUFI04G03730, ORUFI06G01190, ORUFI01G24670,
ORUFI10G09780, ORUFI02G17260, ORUFI10G00680, ORUFI01G12390, ORUFI10G13650, ORUFI08G13800, ORUFI02G10090, ORUFI01G16470, ORUFI06G14910, ORUFI01G08930, ORUFI03G13560, ORUFI03G10750, ORUFI01G28990, ORUFI01G32540, ORUFI12G15960, ORUFI08G01200, ORUFI04G04840, ORUFI05G03760, ORUFI08G18640, ORUFI06G24760, ORUFI05G06920, ORUFI10G10750, ORUFI12G18130, ORUFI08G24270, ORUFI10G12690,
ORUFI04G23110, ORUFI02G20290, ORUFI11G13380, ORUFI10G15800, ORUFI08G19980, ORUFI12G10850, ORUFI06G01600, ORUFI05G21430, ORUFI11G05060, ORUFI01G04340, ORUFI01G05130, ORUFI03G19940, ORUFI05G29620, ORUFI05G27180, ORUFI03G11960, ORUFI12G14050, ORUFI01G30130, ORUFI01G04980, ORUFI01G38350, ORUFI04G14400, ORUFI01G12620, ORUFI01G25940, ORUFI03G25660, ORUFI05G15140, ORUFI06G07510,
ORUFI06G28360, ORUFI07G08250, ORUFI05G27720, ORUFI03G22250, ORUFI01G05600, ORUFI11G10420, ORUFI04G22370, ORUFI09G02190, ORUFI11G01790, ORUFI03G22340, ORUFI11G16940, ORUFI03G02600, ORUFI04G21060, ORUFI07G21660, ORUFI10G12930, ORUFI12G19430, ORUFI03G37740, ORUFI12G17130, ORUFI06G23360, ORUFI02G13310, ORUFI05G18730, ORUFI01G47630, ORUFI03G07800, ORUFI08G15000, ORUFI03G39860,
ORUFI01G43250, ORUFI01G16770, ORUFI05G06880, ORUFI03G27980, ORUFI03G18260, ORUFI03G39200, ORUFI08G22660, EPlORUG00000000523, EPlORUG00000001889, ORUFI11G15600, ORUFI08G22500, ORUFI03G32350, ORUFI05G23700, ORUFI09G17780, ORUFI07G21810, ORUFI05G15390, EPlORUG00000002857, ORUFI04G16380, ORUFI02G21720, ORUFI08G08410, ORUFI01G39090, ORUFI02G13140, ORUFI12G14140, ORUFI02G27650, ORUFI09G11990,
ORUFI09G09340, ORUFI12G05040, ORUFI01G35660, ORUFI08G19400, ORUFI06G06370, ORUFI03G39360, ORUFI06G09190, ORUFI10G06490, ORUFI12G14850, ORUFI08G04300, ORUFI02G25880, ORUFI04G19250, ORUFI05G17620, ORUFI09G18090, ORUFI02G12430, ORUFI03G33100, ORUFI07G02550, ORUFI04G16980, ORUFI07G15660, ORUFI08G00070, ORUFI04G08220, ORUFI02G02320, ORUFI04G31210, ORUFI03G38000, ORUFI03G21220,
ORUFI02G01750, ORUFI07G20910, ORUFI02G25560, ORUFI03G39440, ORUFI12G01000, ORUFI10G00230, ORUFI09G17070, ORUFI06G28660, ORUFI08G19360, ORUFI01G49300, ORUFI01G21300, ORUFI09G09140, ORUFI08G05180, ORUFI12G18460, ORUFI01G28210, ORUFI03G43200, ORUFI05G05320, ORUFI02G28620, ORUFI06G15970, ORUFI07G13800, ORUFI08G01090, ORUFI05G01610, ORUFI08G16820, ORUFI07G16940, ORUFI09G12820,
ORUFI04G18980, ORUFI09G04390, ORUFI08G26150, ORUFI09G00460, ORUFI03G17340, ORUFI01G11100, ORUFI02G06210, ORUFI05G27640, ORUFI04G17480, ORUFI03G36030, ORUFI08G23680, ORUFI05G15350, ORUFI01G38850, ORUFI05G27000, ORUFI03G19540, ORUFI11G17070, ORUFI08G24720, ORUFI07G02910, ORUFI08G08130, ORUFI07G09840, ORUFI11G04390, ORUFI12G09480, ORUFI09G02930, ORUFI03G22400, ORUFI03G24430,
ORUFI06G09640, ORUFI04G29710, ORUFI05G28360, ORUFI07G26800, ORUFI01G25550, ORUFI09G00180, ORUFI12G16760, ORUFI11G05780, ORUFI03G03190, ORUFI02G37330, ORUFI11G01810, ORUFI03G25060, ORUFI07G09730, ORUFI01G48200, ORUFI08G21670, ORUFI04G01470, ORUFI05G05960, ORUFI10G03740, ORUFI09G11810, ORUFI07G16750, ORUFI12G19980, ORUFI06G22590, ORUFI11G22110, ORUFI11G09050, ORUFI09G19680,
ORUFI07G07840, ORUFI03G30280, ORUFI10G15220, ORUFI12G20550, ORUFI01G25630, ORUFI01G25020, ORUFI02G29220, ORUFI02G10070, ORUFI02G02410, ORUFI06G27530, ORUFI07G20790, ORUFI01G14070, EPlORUG00000000050, ORUFI01G43040, ORUFI12G18540, ORUFI02G05790, ORUFI08G23140, ORUFI01G24460, ORUFI08G18430, ORUFI04G28730, ORUFI04G20010, ORUFI01G01840, EPlORUG00000000487, ORUFI04G11710, ORUFI05G27940,
ORUFI06G12670, ORUFI01G30050, ORUFI04G03410, ORUFI10G20850, ORUFI07G05190, ORUFI03G03790, ORUFI08G13920, ORUFI10G04530, ORUFI01G20590, ORUFI06G11430, ORUFI06G05630, ORUFI09G19150, ORUFI09G10670, ORUFI02G22200, ORUFI01G00930, ORUFI04G31500, ORUFI01G11530, ORUFI04G05380, ORUFI08G14720, ORUFI11G15860, ORUFI02G29990, ORUFI07G24030, ORUFI03G18560, ORUFI11G15520, ORUFI03G18880,
ORUFI03G17280, ORUFI04G30150, ORUFI04G20220, ORUFI12G04000, ORUFI02G08910, ORUFI09G19370, ORUFI04G28530, ORUFI11G06290, ORUFI01G33440, ORUFI03G38690, ORUFI08G00970, ORUFI03G40950, ORUFI02G21940, ORUFI09G16560, ORUFI03G38650, ORUFI11G23500, ORUFI10G10150, ORUFI04G30590, ORUFI01G08990, ORUFI05G29600, ORUFI05G28770, ORUFI03G02830, ORUFI08G10370, ORUFI02G21500, EPlORUG00000000496,
ORUFI10G15140, ORUFI12G11500, ORUFI07G02240, ORUFI10G16260, ORUFI08G09930, ORUFI06G14750, ORUFI03G06460, EPlORUG00000001510, ORUFI02G06880, ORUFI09G01310, ORUFI03G28520, ORUFI01G36920, ORUFI08G11880, ORUFI05G00950, ORUFI02G35100, ORUFI05G01210, ORUFI07G18270, ORUFI05G07830, ORUFI06G28240, ORUFI12G02100, ORUFI07G04680, ORUFI12G06630, ORUFI10G04900, ORUFI04G13420, ORUFI07G12190,
ORUFI07G11310, ORUFI08G17770, ORUFI07G09700, ORUFI06G03350, ORUFI01G42280, ORUFI05G22640, ORUFI10G16320, ORUFI04G13990, ORUFI11G23200, ORUFI07G21640, ORUFI07G02170, ORUFI08G20300, ORUFI02G19600, ORUFI05G20030, ORUFI10G18540, ORUFI02G31550, ORUFI08G10350, ORUFI05G28080, ORUFI10G17370, ORUFI10G04760, ORUFI11G16620, ORUFI08G14560, ORUFI05G25670, ORUFI03G39080, ORUFI02G39700,
ORUFI07G19490, ORUFI12G04080, ORUFI06G09570, ORUFI08G06470, ORUFI02G10730, ORUFI10G13260, ORUFI05G13730, ORUFI02G03630, ORUFI09G16740, ORUFI07G15940, ORUFI07G22440, ORUFI11G00240, ORUFI10G17130, ORUFI10G02410, ORUFI02G23410, ORUFI05G04280, ORUFI01G42100, ORUFI01G08560, ORUFI05G20970, EPlORUG00000002429, ORUFI02G05820, ORUFI03G25050, ORUFI03G42610, ORUFI04G20110, ORUFI03G31780,
ORUFI05G14050, ORUFI01G12430, ORUFI06G29780, ORUFI03G39850, ORUFI03G34570, ORUFI11G16270, ORUFI08G09920, ORUFI02G21660, ORUFI02G19360, ORUFI11G23480, ORUFI12G16340, ORUFI05G04300, ORUFI05G29680, ORUFI03G35930, ORUFI05G06420, ORUFI04G12730, ORUFI07G11230, ORUFI02G07510, ORUFI10G17510, ORUFI01G11890, ORUFI03G35730, ORUFI09G11790, EPlORUG00000003195, ORUFI04G06150, ORUFI04G25630,
ORUFI02G08840, ORUFI12G19050, ORUFI09G03670, ORUFI07G01410, ORUFI05G21600, ORUFI07G19710, ORUFI05G07860, ORUFI02G20540, ORUFI03G31260, ORUFI10G19930, ORUFI07G01380, ORUFI02G07890, ORUFI08G19710, ORUFI01G24210, ORUFI02G15790, ORUFI03G05350, ORUFI04G10040, ORUFI07G02230, ORUFI09G05530, ORUFI10G15170, ORUFI07G00530, ORUFI01G48980, ORUFI07G08130, ORUFI06G02040, ORUFI03G27040,
ORUFI06G12270, ORUFI01G43150, ORUFI02G37270, ORUFI02G13120, ORUFI04G22070, ORUFI03G29360, ORUFI04G24210, ORUFI09G03180, ORUFI11G05760, ORUFI01G01280, ORUFI07G10700, ORUFI02G33180, ORUFI01G28410, ORUFI02G03540, ORUFI03G39480, ORUFI03G13460, ORUFI03G30050, ORUFI10G03880, ORUFI12G02190, ORUFI06G04970, ORUFI12G04950, ORUFI04G20070, ORUFI03G20120, ORUFI08G20460, ORUFI08G20290,
ORUFI06G21910, ORUFI02G39940, ORUFI07G14720, ORUFI07G08980, ORUFI03G27630, ORUFI06G07000, ORUFI02G25310, ORUFI12G04330, ORUFI04G03290, ORUFI02G01260, ORUFI03G14360, ORUFI02G40050, ORUFI09G10610, EPlORUG00000000709, ORUFI03G26640, ORUFI04G08680, ORUFI05G14350, ORUFI04G13520, ORUFI03G35740, ORUFI06G08380, ORUFI03G39660, ORUFI04G15250, ORUFI03G25790, ORUFI03G17580, ORUFI10G04120,
ORUFI08G08490, ORUFI08G16710, ORUFI01G28690, ORUFI01G19630, ORUFI10G05790, ORUFI03G06740, ORUFI12G03450, ORUFI01G05040, ORUFI02G14820, ORUFI02G03070, ORUFI01G26170, ORUFI06G01200, ORUFI01G33750, ORUFI06G19440, ORUFI01G08250, ORUFI02G07820, ORUFI02G35480, ORUFI01G48220, ORUFI01G34260, ORUFI04G22800, ORUFI07G13100, ORUFI12G01170, ORUFI12G18600, ORUFI06G01410, ORUFI02G38020,
ORUFI11G15500, ORUFI02G13040, ORUFI11G09550, ORUFI01G20640, ORUFI10G16290, ORUFI02G39710, ORUFI08G04530, ORUFI01G45960, ORUFI09G12320, EPlORUG00000001562, ORUFI01G47600, ORUFI05G11850, ORUFI04G17900, ORUFI02G02740, ORUFI01G46180, ORUFI03G03980, ORUFI06G12260, ORUFI11G20320, ORUFI01G01240, ORUFI05G27860, ORUFI03G07910, ORUFI01G34150, ORUFI11G14460, ORUFI06G17370, ORUFI04G18070,
ORUFI11G22290, ORUFI07G19580, ORUFI08G19900, ORUFI03G17100, ORUFI06G08140, ORUFI03G19020, ORUFI12G02700, ORUFI07G14250, ORUFI04G12690, ORUFI01G01360, ORUFI03G34180, ORUFI03G06800, ORUFI02G28570, ORUFI02G19230, ORUFI10G15010, ORUFI03G15240, ORUFI12G13680, ORUFI09G19520, ORUFI07G16770, ORUFI07G16730, ORUFI10G16040, ORUFI03G12760, ORUFI07G04360, ORUFI01G02000, ORUFI04G28300,
ORUFI09G15180, ORUFI02G15490, ORUFI04G12150, ORUFI02G16760, ORUFI07G09120, ORUFI05G00630, ORUFI07G08770, ORUFI11G00720, ORUFI08G22170, ORUFI05G29060, ORUFI01G31100, ORUFI05G15880, ORUFI01G08700, ORUFI08G03540, ORUFI09G21510, ORUFI02G05240, ORUFI12G04710, ORUFI06G29070, ORUFI06G07870, ORUFI01G12730, ORUFI03G17620, ORUFI01G32000, ORUFI02G07290, ORUFI02G29090, ORUFI07G00300,
ORUFI06G27140, ORUFI01G33850, ORUFI03G43160, ORUFI04G13350, ORUFI01G23280, ORUFI05G30230, ORUFI10G04440, ORUFI02G36860, ORUFI04G21000, ORUFI02G38050, ORUFI08G23160, ORUFI07G25260, ORUFI05G13810, ORUFI02G36030, ORUFI05G04070, ORUFI10G02860, ORUFI03G19470, ORUFI03G09390, ORUFI01G46340, ORUFI05G19640, ORUFI12G12340, ORUFI04G28160, ORUFI11G17360, ORUFI03G28750, ORUFI04G28580,
ORUFI05G02400, ORUFI06G08910, ORUFI08G26470, ORUFI05G17360, ORUFI09G16370, ORUFI11G16220, ORUFI07G00280, ORUFI05G22020, ORUFI05G25340, ORUFI04G22590, ORUFI01G08070, ORUFI09G03900, ORUFI09G06360, ORUFI02G05460, ORUFI04G06830, ORUFI09G09060, ORUFI02G34120, ORUFI07G22940, ORUFI01G17710, ORUFI05G14500, ORUFI08G07700, ORUFI04G21280, ORUFI05G09570, ORUFI12G02210, ORUFI06G09480,
ORUFI12G10350, ORUFI10G12510, ORUFI02G26210, ORUFI03G04660, ORUFI10G13330, ORUFI08G09610, ORUFI04G22480, ORUFI03G34200, ORUFI06G08480, ORUFI04G02960, ORUFI04G15830, ORUFI10G04480, ORUFI11G24600, ORUFI02G31250, ORUFI04G20130, ORUFI01G09360, ORUFI02G22230, ORUFI01G26120, ORUFI01G07180, ORUFI07G22600, ORUFI07G23180, ORUFI01G35400, ORUFI08G17180, ORUFI04G24270, ORUFI07G07060,
ORUFI04G04160, ORUFI05G15740, ORUFI07G11160, ORUFI02G00370, ORUFI08G17490, ORUFI05G12900, ORUFI09G00970, ORUFI03G25300, ORUFI03G00650, ORUFI09G16990, EPlORUG00000000385, ORUFI04G01700, ORUFI12G20490, ORUFI01G15120, ORUFI07G18420, ORUFI04G20350, ORUFI04G22340, ORUFI01G17340, ORUFI05G10110, ORUFI05G23070, ORUFI10G10620, ORUFI01G47570, ORUFI11G02750, ORUFI09G09090, ORUFI05G01470,
ORUFI01G28640, ORUFI08G19350, ORUFI03G38910, ORUFI05G07080, ORUFI04G29820, ORUFI09G16680, ORUFI03G31000, ORUFI12G20570, ORUFI12G19510, ORUFI10G10660, ORUFI01G25870, ORUFI12G11270, ORUFI08G11610, ORUFI07G00570, ORUFI09G07680, ORUFI05G07020, ORUFI07G16560, ORUFI11G15760, ORUFI03G08630, ORUFI06G01120, ORUFI06G21770, ORUFI06G25230, ORUFI08G19670, ORUFI10G10800, ORUFI07G10150,
ORUFI04G16540, ORUFI08G22000, ORUFI03G42920, ORUFI02G07000, ORUFI02G32280, ORUFI04G09950, ORUFI08G05710, ORUFI02G32380, ORUFI04G19370, ORUFI07G20110, ORUFI08G24260, ORUFI09G10620, ORUFI01G44130, ORUFI06G01990, ORUFI07G20440, ORUFI12G06950, ORUFI03G36410, ORUFI05G02370, ORUFI09G12010, ORUFI06G07580, ORUFI07G16640, ORUFI06G24990, ORUFI11G03200, ORUFI11G18830, ORUFI01G26410,
ORUFI09G17870, ORUFI09G13600, ORUFI01G22070, ORUFI12G06640, ORUFI10G17650, ORUFI07G13210, ORUFI03G37470, ORUFI01G10370, ORUFI01G03370, ORUFI08G06030, ORUFI03G11720, ORUFI08G13180, ORUFI06G08360, ORUFI01G25830, ORUFI03G39650, ORUFI01G41530, ORUFI11G15920, ORUFI05G01950, ORUFI01G23730, ORUFI05G25430, ORUFI01G11300, ORUFI09G15710, ORUFI06G27680, ORUFI09G04610, ORUFI01G08260,
ORUFI05G15960, ORUFI08G11110, ORUFI07G17240, ORUFI02G34810, ORUFI06G09860, ORUFI01G26330, ORUFI02G09120, ORUFI03G04920, ORUFI02G18350, ORUFI08G04030, ORUFI08G20810, ORUFI01G22900, ORUFI06G07470, ORUFI01G04990, ORUFI12G01800, ORUFI07G17130, ORUFI06G14500, ORUFI08G05310, EPlORUG00000002590, ORUFI01G06560, ORUFI11G00250, ORUFI12G19900, ORUFI01G26210, ORUFI03G14770, ORUFI12G18040,
ORUFI03G43620, ORUFI01G43690, ORUFI04G30700, ORUFI02G16150, ORUFI07G22760, ORUFI04G27440, ORUFI11G05240, ORUFI02G02820, ORUFI06G02830, ORUFI06G03570, ORUFI11G11590, ORUFI01G37340, ORUFI06G09610, ORUFI11G19150, ORUFI01G36220, ORUFI05G14160, ORUFI02G04120, ORUFI11G02060, ORUFI11G07920, ORUFI01G20190, ORUFI01G28790, ORUFI10G14080, ORUFI10G19880, ORUFI05G07550, ORUFI01G23660,
ORUFI07G06370, ORUFI07G00820, ORUFI01G15540, ORUFI08G12990, ORUFI10G14060, ORUFI10G07970, ORUFI04G08720, ORUFI06G10900, ORUFI05G03320, ORUFI11G13180, ORUFI12G03330, ORUFI01G36130, ORUFI10G00810, ORUFI05G26960, ORUFI06G19530, ORUFI03G34050, ORUFI04G30500, ORUFI10G19120, ORUFI02G15930, ORUFI01G26610, ORUFI06G06850, ORUFI07G12460, ORUFI02G05740, ORUFI09G05280, ORUFI01G32890,
ORUFI04G01970, ORUFI11G05540, ORUFI01G18270, ORUFI05G22520, ORUFI03G34300, ORUFI01G10580, ORUFI06G20680, ORUFI04G18210, ORUFI01G19030, ORUFI01G37450, ORUFI01G12820, ORUFI11G25440, ORUFI08G17870, ORUFI01G36560, ORUFI03G06060, ORUFI09G06550, ORUFI04G08120, ORUFI04G18900, ORUFI04G14870, ORUFI01G18980, ORUFI06G06190, ORUFI12G00800, ORUFI12G12160, ORUFI01G14390, ORUFI09G00930,
ORUFI08G25830, ORUFI04G21030, ORUFI07G07130, ORUFI02G34980, ORUFI04G01770, ORUFI03G25710, ORUFI07G04510, ORUFI02G27920, ORUFI07G11280, ORUFI08G22080, ORUFI05G11960, ORUFI03G24190, ORUFI03G37350, ORUFI07G03620, ORUFI02G30370, ORUFI08G01050, ORUFI11G25430, ORUFI07G15190, ORUFI08G14810, ORUFI08G17950, ORUFI06G05970, ORUFI07G03790, ORUFI07G00140, ORUFI12G05880, ORUFI02G39470,
ORUFI10G00530, ORUFI01G15170, ORUFI01G08840, ORUFI01G30450, ORUFI12G22220, ORUFI07G25710, ORUFI05G15130, ORUFI12G21110, ORUFI06G26180, ORUFI03G15840, ORUFI12G16180, ORUFI10G05270, ORUFI10G11550, ORUFI02G29800, ORUFI08G08600, ORUFI06G16940, ORUFI05G09160, ORUFI02G39240, ORUFI10G09090, ORUFI02G10330, ORUFI07G15810, ORUFI08G26130, ORUFI01G28670, ORUFI08G16080, ORUFI08G23690,
ORUFI08G24060, ORUFI04G18390, ORUFI02G00760, ORUFI10G09240, ORUFI03G15810, ORUFI08G19330, ORUFI01G04030, ORUFI06G25270, EPlORUG00000002753, ORUFI03G18020, ORUFI04G16970, ORUFI12G08790, ORUFI08G20690, ORUFI09G01180, ORUFI08G02620, ORUFI10G15960, ORUFI04G10610, ORUFI10G20120, ORUFI02G36680, ORUFI10G18140, ORUFI07G20090, ORUFI03G16210, ORUFI08G23050, ORUFI06G01640, ORUFI10G05200,
ORUFI10G13680, ORUFI12G15730, ORUFI01G20900, ORUFI12G04210, ORUFI10G20350, ORUFI09G06670, ORUFI09G17060, ORUFI01G22850, ORUFI05G11290, ORUFI12G20990, ORUFI08G06530, ORUFI04G04390, ORUFI01G11770, EPlORUG00000000525, ORUFI06G07660, ORUFI06G25800, ORUFI09G21680, ORUFI04G25220, ORUFI09G18020, ORUFI11G01290, ORUFI06G17550, ORUFI04G19690, ORUFI10G09790, ORUFI04G22790, ORUFI07G25440,
ORUFI09G18500, ORUFI02G19130, ORUFI01G41290, ORUFI07G04850, ORUFI06G03950, ORUFI10G18510, ORUFI04G04820, ORUFI03G29180, ORUFI10G14290, ORUFI03G31040, ORUFI03G34070, ORUFI05G20520, ORUFI04G29910, ORUFI08G25060, ORUFI12G17480, ORUFI01G36800, ORUFI08G18750, ORUFI07G28160, ORUFI04G21620, ORUFI09G21470, ORUFI11G20180, ORUFI02G38590, ORUFI02G35910, ORUFI09G14770, ORUFI01G09590,
ORUFI01G44100, ORUFI04G07810, ORUFI03G35480, ORUFI02G07280, ORUFI04G18620, ORUFI03G25590, ORUFI08G11850, ORUFI05G15780, ORUFI11G01030, ORUFI06G21180, ORUFI06G23040, EPlORUG00000001135, ORUFI07G27660, ORUFI07G19600, ORUFI04G18740, ORUFI03G01860, ORUFI02G06850, ORUFI02G01900, ORUFI03G31800, ORUFI02G08950, ORUFI09G13280, ORUFI08G25190, ORUFI03G32960, ORUFI10G12750, ORUFI09G00850,
ORUFI04G05090, ORUFI04G29640, ORUFI07G05310, ORUFI04G23620, ORUFI04G03970, ORUFI04G19890, ORUFI01G06450, ORUFI03G41060, ORUFI03G36020, EPlORUG00000000657, ORUFI08G24030, ORUFI01G31720, ORUFI11G05940, ORUFI06G27440, ORUFI05G29500, ORUFI12G07780, ORUFI01G47540, ORUFI12G04090, ORUFI08G04610, ORUFI04G03010, ORUFI01G38820, ORUFI02G09030, ORUFI12G16360, ORUFI11G05560, ORUFI11G04310,
ORUFI02G30830, ORUFI02G04770, ORUFI03G38490, ORUFI02G17180, ORUFI04G27310, ORUFI10G14740, ORUFI01G25350, ORUFI03G25170, ORUFI02G25360, ORUFI02G36870, ORUFI03G05000, ORUFI03G16800, ORUFI07G23510, ORUFI02G16990, ORUFI08G21770, ORUFI09G21820, ORUFI01G47110, ORUFI04G26150, EPlORUG00000002947, ORUFI06G08600, ORUFI04G11950, ORUFI05G09000, ORUFI12G20420, ORUFI02G29820, ORUFI08G04840,
ORUFI03G01390, ORUFI10G00460, ORUFI01G12150, ORUFI02G15250, ORUFI03G39000, ORUFI01G08940, ORUFI05G06720, ORUFI03G02590, ORUFI12G20970, ORUFI01G45250, ORUFI01G39290, ORUFI06G22410, ORUFI07G08880, ORUFI02G26480, ORUFI04G14390, ORUFI09G10970, ORUFI06G07590, ORUFI11G04250, ORUFI03G40990, ORUFI11G25460, ORUFI04G25300, ORUFI09G17810, ORUFI03G17920, ORUFI06G28730, ORUFI12G04160,
ORUFI05G07760, ORUFI01G46290, ORUFI03G21640, ORUFI02G03270, ORUFI01G45490, ORUFI12G05140, ORUFI09G21780, ORUFI01G29100, ORUFI10G13940, ORUFI05G01740, ORUFI03G39290, ORUFI01G30820, ORUFI06G00170, ORUFI08G13830, ORUFI03G33460, ORUFI06G19420, ORUFI07G15360, ORUFI09G19100, ORUFI11G22450, ORUFI10G13350, ORUFI05G08980, ORUFI04G11020, ORUFI06G22910, ORUFI08G24010, ORUFI01G11940,
ORUFI03G20860, ORUFI02G39130, ORUFI07G19030, ORUFI09G19450, ORUFI05G12630, ORUFI08G02170, ORUFI02G23760, ORUFI10G16930, ORUFI10G03990, ORUFI05G28400, ORUFI12G10870, ORUFI02G15150, ORUFI03G42960, ORUFI02G33750, ORUFI01G21630, ORUFI01G39700, ORUFI01G00210, ORUFI01G19590, ORUFI02G26570, ORUFI12G20370, ORUFI03G24200, ORUFI03G15210, ORUFI01G40560, ORUFI06G02360, ORUFI03G35380,
ORUFI11G06180, ORUFI08G14600, ORUFI03G31640, ORUFI03G25180, ORUFI04G31370, ORUFI02G16210, ORUFI07G04380, ORUFI01G02590, ORUFI04G16070, ORUFI05G29940, ORUFI06G05810, ORUFI08G13110, ORUFI01G41270, ORUFI04G05510, ORUFI07G16610, ORUFI08G08550, ORUFI08G22730, ORUFI11G04800, ORUFI01G40680, ORUFI12G03850, ORUFI07G24810, ORUFI05G17380, ORUFI10G15430, ORUFI03G08920, ORUFI02G20360,
ORUFI01G36420, ORUFI05G02000, ORUFI01G03140, ORUFI11G22040, ORUFI03G26000, ORUFI03G25230, ORUFI03G17910, ORUFI06G08710, ORUFI01G38440, ORUFI02G17200, ORUFI11G14970, ORUFI08G16720, ORUFI04G14550, ORUFI03G31370, ORUFI08G03810, ORUFI12G05680, ORUFI02G30690, ORUFI02G35300, ORUFI07G13150, ORUFI06G01160, ORUFI02G19660, ORUFI12G11060, ORUFI12G20610, ORUFI03G03160, ORUFI03G40920,
ORUFI10G20440, ORUFI05G12100, ORUFI09G13460, ORUFI01G39340, ORUFI02G12560, ORUFI08G23610, ORUFI04G30870, ORUFI06G00730, ORUFI06G19990, ORUFI10G01130, ORUFI05G18230, ORUFI07G24910, ORUFI09G07780, ORUFI08G10740, ORUFI03G06660, ORUFI07G05220, ORUFI01G14750, ORUFI06G17480, ORUFI02G14190, ORUFI02G09270, ORUFI04G14790, ORUFI02G19860, ORUFI04G28990, ORUFI05G28380, ORUFI01G01990,
ORUFI03G20200, ORUFI05G27650, ORUFI08G23510, ORUFI10G10230, ORUFI08G05110, ORUFI02G27860, ORUFI01G28370, ORUFI08G13490, ORUFI02G18730, ORUFI03G25720, ORUFI11G02630, ORUFI06G10710, ORUFI07G27110, ORUFI04G32100, ORUFI07G13340, ORUFI11G02270, ORUFI03G25420, ORUFI08G05190, ORUFI03G00150, ORUFI01G00670, ORUFI01G05590, ORUFI07G03180, ORUFI12G12120, ORUFI04G16830, ORUFI03G19150,
ORUFI10G00180, ORUFI07G14860, ORUFI09G04830, ORUFI08G25390, ORUFI12G17000, ORUFI03G31750, EPlORUG00000000312, ORUFI10G11920, ORUFI03G30150, ORUFI01G44990, ORUFI05G19750, ORUFI03G42620, ORUFI07G26120, ORUFI11G24560, ORUFI07G23600, ORUFI11G02810, ORUFI12G12820, ORUFI04G02020, ORUFI03G08030, EPlORUG00000003029, ORUFI09G12050, ORUFI12G04350, ORUFI04G31250, ORUFI05G06990, ORUFI03G11750,
ORUFI05G06690, ORUFI05G28520, ORUFI01G05530, ORUFI02G33570, ORUFI06G02440, ORUFI10G15410, ORUFI10G13430, ORUFI05G00020, ORUFI01G10900, ORUFI02G28060, ORUFI04G21180, ORUFI04G10950, ORUFI05G02180, ORUFI08G17070, ORUFI02G11120, ORUFI05G24050, ORUFI05G14120, ORUFI09G19190, ORUFI02G05840, ORUFI01G25430, ORUFI03G24710, ORUFI01G47870, ORUFI03G30090, ORUFI04G29470, ORUFI08G00570,
ORUFI03G17450, ORUFI08G06920, ORUFI07G08090, ORUFI06G14540, ORUFI03G41740, ORUFI09G01820, ORUFI11G19550, ORUFI10G08230, ORUFI12G07150, ORUFI01G46420, ORUFI12G20740, ORUFI07G23310, ORUFI02G17910, ORUFI09G21090, ORUFI10G10500, ORUFI03G27790, ORUFI03G14340, ORUFI04G14880, ORUFI01G19750, ORUFI09G03800, ORUFI10G14280, EPlORUG00000002949, ORUFI03G04650, ORUFI08G16420, ORUFI04G17800,
ORUFI07G15170, ORUFI06G16040, ORUFI09G15260, ORUFI01G16270, ORUFI02G28740, ORUFI03G38860, ORUFI02G09060, ORUFI05G24540, ORUFI09G11920, ORUFI02G04600, ORUFI06G10000, ORUFI08G03890, ORUFI08G09580, ORUFI04G23600, ORUFI04G30990, ORUFI05G03270, ORUFI12G16570, ORUFI03G17540, ORUFI12G04410, ORUFI05G14670, ORUFI01G48350, ORUFI12G20850, ORUFI10G14930, ORUFI03G24390, ORUFI04G15620,
ORUFI10G19100, ORUFI03G17560, ORUFI07G05940, ORUFI02G40210, ORUFI10G13170, ORUFI04G25970, ORUFI02G08490, ORUFI01G06770, ORUFI07G02520, ORUFI05G27320, ORUFI03G15520, ORUFI06G02470, ORUFI03G38580, ORUFI06G22360, ORUFI10G00510, ORUFI03G07830, ORUFI02G14510, ORUFI04G00670, ORUFI08G16560, ORUFI10G14040, ORUFI01G13880, ORUFI11G01100, ORUFI12G14190, ORUFI03G19010, ORUFI01G01420,
ORUFI04G05960, ORUFI01G01810, ORUFI05G20600, ORUFI09G09970, ORUFI10G02400, ORUFI07G01480, ORUFI02G08880, ORUFI11G17370, ORUFI03G04680, ORUFI05G23100, ORUFI02G35070, ORUFI10G15100, ORUFI12G19730, ORUFI02G35850, ORUFI07G14840, ORUFI07G07970, ORUFI04G12750, ORUFI12G13390, ORUFI12G01950, EPlORUG00000000361, ORUFI01G46770, ORUFI02G03510, ORUFI02G09320, ORUFI09G06080, ORUFI11G11200,
ORUFI03G27190, ORUFI01G18690, ORUFI01G08350, ORUFI03G40740, ORUFI01G47970, ORUFI09G06340, ORUFI01G36350, ORUFI08G18410, ORUFI03G20470, ORUFI09G10750, ORUFI04G32470, ORUFI04G14940, ORUFI09G04970, ORUFI07G17740, ORUFI07G15220, ORUFI05G12030, ORUFI08G04980, ORUFI11G21190, ORUFI01G23100, ORUFI06G23560, ORUFI09G02100, ORUFI09G15050, ORUFI03G08130, ORUFI09G21100, ORUFI07G09580,
ORUFI01G00240, ORUFI06G25710, ORUFI02G05830, ORUFI10G07870, ORUFI01G24300, ORUFI01G11900, ORUFI10G09960, ORUFI08G03010, ORUFI08G24710, ORUFI07G11000, ORUFI09G18370, ORUFI04G07600, ORUFI07G22720, ORUFI03G09130, ORUFI09G15520, ORUFI03G33930, ORUFI07G01370, ORUFI03G04160, ORUFI05G15820, ORUFI01G48240, ORUFI12G08200, ORUFI08G11290, ORUFI02G12630, ORUFI02G31750, ORUFI03G16170,
ORUFI09G05080, ORUFI03G02990, ORUFI12G00070, ORUFI01G44620, ORUFI05G17330, ORUFI08G09330, ORUFI09G01010, ORUFI01G35680, ORUFI12G17850, ORUFI06G09810, ORUFI07G04110, ORUFI11G18700, ORUFI12G21440, ORUFI05G23110, ORUFI02G38100, ORUFI06G01330, ORUFI03G10240, ORUFI04G08640, ORUFI01G46890, ORUFI03G19270, ORUFI10G07740, ORUFI01G33150, ORUFI04G24560, ORUFI07G09430, ORUFI03G38370,
ORUFI10G02580, ORUFI12G16060, ORUFI07G06560, ORUFI05G17250, ORUFI03G21150, ORUFI10G15740, ORUFI01G07740, ORUFI02G33680, ORUFI03G36830, ORUFI02G03480, ORUFI04G25150, ORUFI10G04350, ORUFI09G06010, ORUFI04G17910, ORUFI02G00870, ORUFI11G19900, ORUFI01G35910, ORUFI01G46660, ORUFI05G03950, ORUFI09G17690, ORUFI11G21800, ORUFI05G13680, ORUFI07G06650, ORUFI02G35490, ORUFI02G33770,
ORUFI04G29870, ORUFI06G26810, ORUFI12G15280, ORUFI06G14780, ORUFI05G02310, ORUFI04G19660, ORUFI04G31610, ORUFI01G20520, ORUFI11G19740, ORUFI08G10730, ORUFI06G14440, ORUFI09G20760, ORUFI03G27560, ORUFI03G32010, ORUFI05G19370, ORUFI09G10160, ORUFI12G16040, ORUFI12G02970, ORUFI05G14110, ORUFI10G16280, ORUFI06G21970, ORUFI11G09330, ORUFI02G09890, ORUFI05G16940, ORUFI02G28860,
ORUFI01G41570, ORUFI02G17450, ORUFI10G06890, ORUFI01G14340, ORUFI12G18970, ORUFI06G29350, ORUFI01G20470, ORUFI08G09100, ORUFI12G18940, ORUFI05G01600, ORUFI03G42440, ORUFI02G28030, ORUFI01G09070, ORUFI12G12360, ORUFI01G01560, ORUFI05G15530, ORUFI06G27460, ORUFI02G11540, ORUFI01G35080, ORUFI09G11310, ORUFI11G04550, ORUFI09G10840, ORUFI12G02520, ORUFI06G10230, ORUFI09G10280,
ORUFI06G21480, ORUFI03G20870, ORUFI01G19920, ORUFI08G20560, ORUFI01G37900, ORUFI09G01320, ORUFI04G23360, ORUFI01G02300, ORUFI10G11050, ORUFI07G10340, ORUFI02G39930, ORUFI04G13190, ORUFI01G20260, ORUFI01G32750, ORUFI11G08030, ORUFI04G00050, ORUFI01G47550, ORUFI01G49180, ORUFI01G42970, ORUFI08G22520, ORUFI08G07680, ORUFI09G06000, ORUFI03G41770, ORUFI08G18020, ORUFI03G03430,
ORUFI08G15190, ORUFI09G04720, ORUFI03G06370, ORUFI02G14950, ORUFI12G19700, ORUFI05G25450, ORUFI04G14980, ORUFI01G31470, ORUFI01G37500, ORUFI02G14350, ORUFI11G04210, ORUFI07G22250, ORUFI02G02990, ORUFI01G00620, ORUFI06G13950, ORUFI01G48750, ORUFI09G10640, ORUFI02G33610, ORUFI07G24180, ORUFI07G17260, ORUFI10G15970, ORUFI02G00130, ORUFI12G19310, ORUFI05G08730, ORUFI06G27920,
ORUFI10G13270, ORUFI01G13820, ORUFI04G19510, ORUFI07G04180, ORUFI03G08830, ORUFI09G15700, ORUFI09G18830, ORUFI10G20970, ORUFI02G33440, ORUFI03G34430, ORUFI07G07500, ORUFI03G15660, ORUFI08G10830, ORUFI10G08980, ORUFI07G15320, ORUFI04G02920, ORUFI06G22820, ORUFI12G15740, ORUFI10G15130, ORUFI01G18160, ORUFI08G24380, ORUFI03G18550, ORUFI01G37510, ORUFI12G09590, ORUFI10G14980
